Organism: Mus musculus (translated from human by orthology)

Regulation collected from pathway and interaction resources:
Tph1 (Tryptophan 5-hydroxylase 1) activates [this gene product] [CellTalkDB, Fantom5, HPMR, Wang, iTALK; PMID 32196115, 10953292]
Dlg4 (MAGUK scaffold protein DLG4) activates [this gene product] [HPRD, Wang; PMID 12682061]
Jak2 (Tyrosine-protein kinase JAK2) acts on [this gene product] [HPRD, PhosphoPoint; PMID 9169451]
Ntrk3 (NT-3 growth factor receptor) acts on [this gene product] [HPRD, PhosphoPoint; PMID 16537434]
Pon2 (Serum paraoxonase/arylesterase 2) acts on [this gene product] [CellTalkDB, Cellinker, EMBRACE, Fantom5, HPRD, Ramilowski2015, iTALK; PMID 16537434]
Rps6ka3 (Ribosomal protein S6 kinase alpha-3) acts on [this gene product] [HPRD, PhosphoPoint; PMID 16537434]
Signalling regulators without a cited paper, each acts on [this gene product]: Cxcl13 [Fantom5, STRING, iTALK]
Nr3c1 (Glucocorticoid receptor) induces transcription of [this gene product] [ExTRI, GEREDB, NTNU.Curated; PMID 11174015, 20941551, 7476030]
Binding partners, no direction known: Grm2 [DIP, IntAct; PMID 18297054]; Htr2c [HINT, IntAct; PMID 28258217, 30157263]; Mpdz [DOMINO, SPIKE; PMID 11150294]

Target: Htr2a
Identifier: P35363
Protein name: 5-hydroxytryptamine receptor 2A